Valine, leucine and isoleucine degradation - Lysobacter helvus
KEGG pathway lhx00280
Organism: Lysobacter helvus (Prokaryotes > Bacteria > other Gammaproteobacteria > Lysobacter)
Derived from the reference map by orthology, which does not show that the pathway is active here.
Class: Metabolism > Amino acid metabolism

## Leucine degradation, leucine => acetoacetate + acetyl-CoA (module M00036, complete in this genome)
1) L-Leucine <=> 4-Methyl-2-oxopentanoate. L-Leucine + 2-Oxoglutarate <=> 4-Methyl-2-oxopentanoate + L-Glutamate (R01090, EC 2.6.1.42). Catalysed by branched-chain amino acid aminotransferase: ilvE (LYSHEL_17750).
2) 4-Methyl-2-oxopentanoate + Enzyme N6-(lipoyl)lysine => [Dihydrolipoyllysine-residue (2-methylpropanoyl)transferase] S-(3-methylbutanoyl)dihydrolipoyllysine. 4-Methyl-2-oxopentanoate + Thiamin diphosphate <=> 3-Methyl-1-hydroxybutyl-ThPP + CO2 (R07601, EC 1.2.4.4). Catalysed by 2-oxoisovalerate dehydrogenase E1 component subunit alpha: pdhA (LYSHEL_09310); 2-oxoisovalerate dehydrogenase E1 component subunit beta: pdhB_1 (LYSHEL_09320); 2-oxoisovalerate dehydrogenase E1 component: LYSHEL_24720. Then: 3-Methyl-1-hydroxybutyl-ThPP + Enzyme N6-(lipoyl)lysine <=> [Dihydrolipoyllysine-residue (2-methylpropanoyl)transferase] S-(3-methylbutanoyl)dihydrolipoyllysine + Thiamin diphosphate (R07602, EC 1.2.4.4). Catalysed by 2-oxoisovalerate dehydrogenase E1 component subunit alpha: pdhA; 2-oxoisovalerate dehydrogenase E1 component subunit beta: pdhB_1; 2-oxoisovalerate dehydrogenase E1 component: LYSHEL_24720.
3) [Dihydrolipoyllysine-residue (2-methylpropanoyl)transferase] S-(3-methylbutanoyl)dihydrolipoyllysine => 3-Methylbutanoyl-CoA + Enzyme N6-(dihydrolipoyl)lysine. 3-Methylbutanoyl-CoA + Enzyme N6-(dihydrolipoyl)lysine <=> CoA + [Dihydrolipoyllysine-residue (2-methylpropanoyl)transferase] S-(3-methylbutanoyl)dihydrolipoyllysine (R04097, EC 2.3.1.168). Catalysed by 2-oxoisovalerate dehydrogenase E2 component (dihydrolipoyl transacylase): pdhB_2 (LYSHEL_09330).
4) Enzyme N6-(dihydrolipoyl)lysine => Enzyme N6-(lipoyl)lysine. Enzyme N6-(dihydrolipoyl)lysine + NAD+ <=> Enzyme N6-(lipoyl)lysine + NADH + H+ (R07618, EC 1.8.1.4). Catalysed by dihydrolipoyl dehydrogenase: ldp (LYSHEL_30420), lpdA (LYSHEL_15800).
5) From the product of step 3: 3-Methylbutanoyl-CoA => 3-Methylcrotonyl-CoA. 3-Methylbutanoyl-CoA + FAD <=> 3-Methylcrotonyl-CoA + FADH2 (R04095, EC 1.3.8.4). Catalysed by isovaleryl-CoA dehydrogenase: acdA_1 (LYSHEL_00780).
6) 3-Methylcrotonyl-CoA => 3-Methylglutaconyl-CoA. ATP + 3-Methylcrotonyl-CoA + HCO3- <=> ADP + Orthophosphate + 3-Methylglutaconyl-CoA (R04138, EC 6.4.1.4). Catalysed by 3-methylcrotonyl-CoA carboxylase alpha subunit: accC_1 (LYSHEL_00890); 3-methylcrotonyl-CoA carboxylase beta subunit: accD_1 (LYSHEL_00820).
7) 3-Methylglutaconyl-CoA <=> (S)-3-Hydroxy-3-methylglutaryl-CoA. (S)-3-Hydroxy-3-methylglutaryl-CoA <=> 3-Methylglutaconyl-CoA + H2O (R02085, EC 4.2.1.18). Catalysed by methylglutaconyl-CoA hydratase: LYSHEL_00880.
8) (S)-3-Hydroxy-3-methylglutaryl-CoA => Acetoacetate. (S)-3-Hydroxy-3-methylglutaryl-CoA <=> Acetyl-CoA + Acetoacetate (R01360, EC 4.1.3.4). Catalysed by hydroxymethylglutaryl-CoA lyase: mvaB (LYSHEL_00900).

## Further reactions
- L-Leucine <=> 4-Methyl-2-oxopentanoate. L-Leucine + H2O + NAD+ <=> 4-Methyl-2-oxopentanoate + Ammonia + NADH + H+ (R01088, EC 1.4.1.9). Catalysed by leucine dehydrogenase: leu (LYSHEL_00770).
- 3-Methyl-2-oxobutanoic acid + Thiamin diphosphate => 2-Methyl-1-hydroxypropyl-ThPP. 3-Methyl-2-oxobutanoic acid + Thiamin diphosphate <=> 2-Methyl-1-hydroxypropyl-ThPP + CO2 (R07599, EC 1.2.4.4). Catalysed by 2-oxoisovalerate dehydrogenase E1 component subunit alpha: pdhA; 2-oxoisovalerate dehydrogenase E1 component subunit beta: pdhB_1; 2-oxoisovalerate dehydrogenase E1 component: LYSHEL_24720.
- 2-Methyl-1-hydroxypropyl-ThPP + Enzyme N6-(lipoyl)lysine <=> [Dihydrolipoyllysine-residue (2-methylpropanoyl)transferase] S-(2-methylpropanoyl)dihydrolipoyllysine + Thiamin diphosphate (R07600, EC 1.2.4.4). Catalysed by 2-oxoisovalerate dehydrogenase E1 component subunit alpha: pdhA; 2-oxoisovalerate dehydrogenase E1 component subunit beta: pdhB_1; 2-oxoisovalerate dehydrogenase E1 component: LYSHEL_24720.
- (S)-3-Methyl-2-oxopentanoic acid + Thiamin diphosphate => 2-Methyl-1-hydroxybutyl-ThPP. (S)-3-Methyl-2-oxopentanoic acid + Thiamin diphosphate <=> 2-Methyl-1-hydroxybutyl-ThPP + CO2 (R07603, EC 1.2.4.4). Catalysed by 2-oxoisovalerate dehydrogenase E1 component subunit alpha: pdhA; 2-oxoisovalerate dehydrogenase E1 component subunit beta: pdhB_1; 2-oxoisovalerate dehydrogenase E1 component: LYSHEL_24720.
- Enzyme N6-(lipoyl)lysine + 2-Methyl-1-hydroxybutyl-ThPP => [Dihydrolipoyllysine-residue (2-methylpropanoyl)transferase] S-(2-methylbutanoyl)dihydrolipoyllysine + Thiamin diphosphate. 2-Methyl-1-hydroxybutyl-ThPP + Enzyme N6-(lipoyl)lysine <=> [Dihydrolipoyllysine-residue (2-methylpropanoyl)transferase] S-(2-methylbutanoyl)dihydrolipoyllysine + Thiamin diphosphate (R07604, EC 1.2.4.4). Catalysed by 2-oxoisovalerate dehydrogenase E1 component subunit alpha: pdhA; 2-oxoisovalerate dehydrogenase E1 component subunit beta: pdhB_1; 2-oxoisovalerate dehydrogenase E1 component: LYSHEL_24720.
- [Dihydrolipoyllysine-residue (2-methylpropanoyl)transferase] S-(2-methylbutanoyl)dihydrolipoyllysine => (S)-2-Methylbutanoyl-CoA + Enzyme N6-(dihydrolipoyl)lysine. (S)-2-Methylbutanoyl-CoA + Enzyme N6-(dihydrolipoyl)lysine <=> CoA + [Dihydrolipoyllysine-residue (2-methylpropanoyl)transferase] S-(2-methylbutanoyl)dihydrolipoyllysine (R03174, EC 2.3.1.168). Catalysed by 2-oxoisovalerate dehydrogenase E2 component (dihydrolipoyl transacylase): pdhB_2.
- 2-Methylbut-2-enoyl-CoA => (2S,3S)-3-Hydroxy-2-methylbutanoyl-CoA. (2S,3S)-3-Hydroxy-2-methylbutanoyl-CoA <=> 2-Methylbut-2-enoyl-CoA + H2O (R04204, EC 4.2.1.17). Catalysed by 3-hydroxyacyl-CoA dehydrogenase / enoyl-CoA hydratase / 3-hydroxybutyryl-CoA epimerase: fadB_1 (LYSHEL_02240).
- (2S,3S)-3-Hydroxy-2-methylbutanoyl-CoA <=> 2-Methylacetoacetyl-CoA. (2S,3S)-3-Hydroxy-2-methylbutanoyl-CoA + NAD+ <=> 2-Methylacetoacetyl-CoA + NADH + H+ (R04203, EC 1.1.1.35). Catalysed by 3-hydroxyacyl-CoA dehydrogenase / enoyl-CoA hydratase / 3-hydroxybutyryl-CoA epimerase: fadB_1.
- 2-Methylacetoacetyl-CoA => Propanoyl-CoA + Acetyl-CoA. Propanoyl-CoA + Acetyl-CoA <=> CoA + 2-Methylacetoacetyl-CoA (R00927, EC 2.3.1.16). Catalysed by acetyl-CoA acyltransferase: fadA (LYSHEL_28080).
- Acetyl-CoA <=> Acetoacetyl-CoA. 2 Acetyl-CoA <=> CoA + Acetoacetyl-CoA (R00238, EC 2.3.1.16, 2.3.1.9). Catalysed by acetyl-CoA C-acetyltransferase: atoB (LYSHEL_00790), yfcY (LYSHEL_13090); acetyl-CoA acyltransferase: fadA.
- [Dihydrolipoyllysine-residue (2-methylpropanoyl)transferase] S-(2-methylpropanoyl)dihydrolipoyllysine => 2-Methylpropanoyl-CoA + Enzyme N6-(dihydrolipoyl)lysine. 2-Methylpropanoyl-CoA + Enzyme N6-(dihydrolipoyl)lysine <=> CoA + [Dihydrolipoyllysine-residue (2-methylpropanoyl)transferase] S-(2-methylpropanoyl)dihydrolipoyllysine (R02662, EC 2.3.1.168). Catalysed by 2-oxoisovalerate dehydrogenase E2 component (dihydrolipoyl transacylase): pdhB_2.
- 2-Methylprop-2-enoyl-CoA => (S)-3-Hydroxyisobutyryl-CoA. 2-Methylprop-2-enoyl-CoA + H2O <=> (S)-3-Hydroxyisobutyryl-CoA (R04224, EC 4.2.1.17). Catalysed by 3-hydroxyacyl-CoA dehydrogenase / enoyl-CoA hydratase / 3-hydroxybutyryl-CoA epimerase: fadB_1.
- 3-Methylcrotonyl-CoA <=> 3-Hydroxyisovaleryl-CoA. 3-Hydroxyisovaleryl-CoA <=> 3-Methylcrotonyl-CoA + H2O (R04137, EC 4.2.1.17). Catalysed by 3-hydroxyacyl-CoA dehydrogenase / enoyl-CoA hydratase / 3-hydroxybutyryl-CoA epimerase: fadB_1.
- Acetoacetate <=> Acetoacetyl-CoA. Succinyl-CoA + Acetoacetate <=> Succinate + Acetoacetyl-CoA (R00410, EC 2.8.3.5). Catalysed by 3-oxoacid CoA-transferase subunit A: lpsI (LYSHEL_08660); 3-oxoacid CoA-transferase subunit B: lpsJ (LYSHEL_08650).
- L-Valine <=> 3-Methyl-2-oxobutanoic acid. L-Valine + 2-Oxoglutarate <=> 3-Methyl-2-oxobutanoic acid + L-Glutamate (R01214, EC 2.6.1.42). Catalysed by branched-chain amino acid aminotransferase: ilvE.
- L-Valine <=> 3-Methyl-2-oxobutanoic acid. L-Valine + H2O + NAD+ <=> 3-Methyl-2-oxobutanoic acid + Ammonia + NADH + H+ (R01434, EC 1.4.1.9). Catalysed by leucine dehydrogenase: leu.
- L-Isoleucine <=> (S)-3-Methyl-2-oxopentanoic acid. L-Isoleucine + 2-Oxoglutarate <=> (S)-3-Methyl-2-oxopentanoic acid + L-Glutamate (R02199, EC 2.6.1.42). Catalysed by branched-chain amino acid aminotransferase: ilvE.

## Modules complete in this genome
- Leucine degradation, leucine => acetoacetate + acetyl-CoA (M00036)
